Organism: Brachypodium distachyon
Source: MapMan bin assignment (PLAZA 5.0)

Genes assigned to this bin (1):
- LOC100840040 (NAD(P)H-quinone oxidoreductase subunit U, chloroplastic)

MapMan bin: Photosynthesis > photophosphorylation > chlororespiration > NADH dehydrogenase-like (NDH) complex > electron donor-binding subcomplex E > component NdhU
Identifier: 1.1.8.1.5.3
Parent bin: Photosynthesis > photophosphorylation > chlororespiration > NADH dehydrogenase-like (NDH) complex > electron donor-binding subcomplex E
